# Lipid metabolism > lipid degradation > fatty acid degradation > glyoxylate cycle > acetate-malate shunt

Organism: Chenopodium quinoa
Source: MapMan bin assignment (PLAZA 5.0)

Lipid metabolism > lipid degradation > fatty acid degradation > glyoxylate cycle > acetate-malate shunt > peroxisomal acetyl-CoA synthetase (ACN/BZU) (3):
AUR62016136 LOC110692320 LOC110738064

Identifier: 5.7.3.6.6
Parent bin: Lipid metabolism > lipid degradation > fatty acid degradation > glyoxylate cycle
Child terms with annotated genes: Lipid metabolism > lipid degradation > fatty acid degradation > glyoxylate cycle > acetate-malate shunt > peroxisomal acetyl-CoA synthetase (ACN/BZU) (3)
